One subsystem of Hypericibacter-adhaerens (paromita98/RECONSTRUCTION-OF-GENOME-SCALE-METABOLIC-MODEL), a genome-scale metabolic model of Hypericibacter adhaerens: 29 reactions and 2 genes.

reaction | equation | compartment | EC | gene rule | PMID
3-Hydroxypropionyl-CoA hydro-lyase | 3-Hydroxypropanoyl-CoA <-> H2O + Acrylyl-CoA | cytosol | 4.2.1.17 | NZ_CP042582_1_5863069_5863842 | -
(S)-3-Hydroxybutanoyl-CoA 3-epimerase | (S)-3-Hydroxybutyryl-CoA <-> (R)-3-Hydroxybutanoyl-CoA | cytosol | 5.1.2.3 | - | -
3-cis-Dodecenoyl-CoA delta3-cis-delta2-trans-isomerase | (3Z)-Dodecenoyl-CoA <-> H+ + (2E)-Dodecenoyl-CoA | cytosol | 5.3.3.8 | NZ_CP042582_1_5309825_5312161 | -
(S)-3-Hydroxydodecanoyl-CoA hydro-lyase | (S)-3-Hydroxydodecanoyl-CoA <-> H2O + (2E)-Dodecenoyl-CoA | cytosol | 4.2.1.17 | NZ_CP042582_1_5863069_5863842 | -
3-Hydroxyisopentyl-CoA hydro-lyase | 3-Hydroxyisovaleryl-CoA <-> H2O + H+ + Dimethylacryloyl-CoA | cytosol | 4.2.1.17 | NZ_CP042582_1_5863069_5863842 | -
(2S,3S)-3-Hydroxy-2-methylbutanoyl-CoA hydro-liase | 2-methyl-3-hydroxy-butyryl-CoA <-> H2O + Tiglyl-CoA | cytosol | 4.2.1.17 | NZ_CP042582_1_5863069_5863842 | -
Enoyl-CoA-hydratase-1 | H2O + H+ + Tiglyl-CoA <-> 3-Hydroxy-2-methyl-butyryl-CoA | cytosol | 4.2.1.17 | NZ_CP042582_1_5863069_5863842 | -
(S)-3-Hydroxyisobutyryl-CoA hydro-lyase | H2O + Methacrylyl-CoA <-> (S)-3-Hydroxyisobutyryl-CoA | cytosol | 4.2.1.17 | NZ_CP042582_1_5863069_5863842 | -
(S)-3-Hydroxyhexadecanoyl-CoA hydro-lyase | (S)-3-Hydroxyhexadecanoyl-CoA <-> H2O + (2E)-Hexadecenoyl-CoA | cytosol | 4.2.1.17 | NZ_CP042582_1_5863069_5863842 | -
(S)-3-Hydroxytetradecanoyl-CoA hydro-lyase | (S)-3-Hydroxytetradecanoyl-CoA <-> H2O + (2E)-Tetradecenoyl-CoA | cytosol | 4.2.1.17 | NZ_CP042582_1_5863069_5863842 | -
(S)-Hydroxydecanoyl-CoA hydro-lyase | (S)-Hydroxydecanoyl-CoA <-> H2O + (2E)-Decenoyl-CoA | cytosol | 4.2.1.17 | NZ_CP042582_1_5863069_5863842 | -
(S)-Hydroxyoctanoyl-CoA hydro-lyase | (S)-Hydroxyoctanoyl-CoA <-> H2O + (2E)-Octenoyl-CoA | cytosol | 4.2.1.17 | NZ_CP042582_1_5863069_5863842 | -
(S)-Hydroxyhexanoyl-CoA hydro-lyase | (S)-Hydroxyhexanoyl-CoA <-> H2O + (2E)-Hexenoyl-CoA | cytosol | 4.2.1.17 | NZ_CP042582_1_5863069_5863842 | -
cis,cis-3,6-Dodecadienoyl-CoA delta3-cis-delta2-trans-isomerase | cis,cis-3,6-Dodecadienoyl-CoA <-> trans,cis-Lauro-2,6-dienoyl-CoA | cytosol | 5.3.3.8 | NZ_CP042582_1_5309825_5312161 | -
cis-2-Methyl-5-isopropylhexa-2,5-dienoyl-CoA hydro-lyase | H2O + cis-2-Methyl-5-isopropylhexa-2,5-dienoyl-CoA <-> 3-Hydroxy-2,6-dimethyl-5-methylene-heptanoyl-CoA | cytosol | 4.2.1.17 | NZ_CP042582_1_5863069_5863842 | -
trans-2-Methyl-5-isopropylhexa-2,5-dienoyl-CoA hydro-lyase | H2O + trans-2-Methyl-5-isopropylhexa-2,5-dienoyl-CoA <-> 3-Hydroxy-2,6-dimethyl-5-methylene-heptanoyl-CoA | cytosol | 4.2.1.17 | NZ_CP042582_1_5863069_5863842 | -
(3S)-3-hydroxyacyl-CoA hydro-lyase | H2O + 5-Carboxy-2-pentenoyl-CoA <-> H+ + (3S)-3-Hydroxyadipyl-CoA | cytosol | 4.2.1.17 | NZ_CP042582_1_5863069_5863842 | -
(3S)-3-Hydroxyacyl-CoA hydro-lyase | (S)-3-Hydroxyacyl-CoA <-> H2O + trans-2-Enoyl-CoA | cytosol | 4.2.1.17 | NZ_CP042582_1_5863069_5863842 | -
(3R)-3-Hydroxyacyl-CoA hydro-lyase | (R)-3-Hydroxyacyl-CoA <-> H2O + cis-2,3-Dehydroacyl-CoA | cytosol | 4.2.1.17 | NZ_CP042582_1_5863069_5863842 | -
(S)-3-Hydroxycapryloyl-CoA 3-epimerase | (S)-3-Hydroxycapryloyl-CoA <-> (R)-3-Hydroxycapryloyl-CoA | cytosol | 5.1.2.3 | - | -
rxn07679 | 3-Hydroxy-OPC8-CoA <-> H2O + trans-2-Enoyl-OPC8-CoA | cytosol | 4.2.1.17 | NZ_CP042582_1_5863069_5863842 | -
rxn07683 | 3-Hydroxy-OPC6-CoA <-> H2O + trans-2-Enoyl-OPC6-CoA | cytosol | 4.2.1.17 | NZ_CP042582_1_5863069_5863842 | -
rxn07687 | 3-Hydroxy-OPC4-CoA <-> H2O + trans-2-Enoyl-OPC4-CoA | cytosol | 4.2.1.17 | NZ_CP042582_1_5863069_5863842 | -
3-hydroxy-5-methylhex-4-enoyl-CoA hydro-lyase | H2O + (2E)-5-Methylhexa-2,4-dienoyl-CoA <-> 3-Hydroxy-5-methylhex-4-enoyl-CoA | cytosol | 4.2.1.17 | NZ_CP042582_1_5863069_5863842 | -
3-hydroxyacyl-CoA dehydratase (3-hydroxyoctadecanoyl-CoA) | (S)-3-Hydroxyoctadecanoyl-CoA <-> H2O + (2E)-Octadecenoyl-CoA | cytosol | 4.2.1.17 | NZ_CP042582_1_5863069_5863842 | -
hexadecenoyl-coa cis-trans isomerization | Hexadecenoyl-CoA -> H+ + (2E)-Hexadecenoyl-CoA | cytosol | 5.3.3.8 | NZ_CP042582_1_5309825_5312161 | -
Octadecenoyl-coa cis-trans isomerization | Octadecenoyl-CoA -> (2E)-Octadecenoyl-CoA | cytosol | 5.3.3.8 | NZ_CP042582_1_5309825_5312161 | -
tetradecenoyl-coa cis-trans isomerization | Tetradecenoyl-CoA -> H+ + (2E)-Tetradecenoyl-CoA | cytosol | 5.3.3.8 | NZ_CP042582_1_5309825_5312161 | -
Enoyl-CoA hydratase | H2O + H+ + Methacrylyl-CoA <-> 3-Hydroxyisobutyryl-CoA | cytosol | 4.2.1.17 | NZ_CP042582_1_5863069_5863842 | -

Subsystem: unsaturated, even numbered fatty acid beta-oxidation